One subsystem of EMBL GEMs Lysinibacillus sinduriensis BLB 1 JCM 15800, a genome-scale metabolic model of Lysinibacillus sinduriensis BLB 1 JCM 15800: 18 reactions and 17 genes.
The model file names no subsystems; reactions are grouped by the subsystem or pathway that their identifiers have in BiGG, VMH, KEGG or MetaCyc, so a group may be only a fragment of its pathway.

1. Aspartate carbamoyltransferase, EC 2.1.3.2
   L-Aspartate + Carbamoyl phosphate => N-Carbamoyl-L-aspartate + H+ + Phosphate  (cytosol)

2. Dihydroorotase, EC 3.5.2.3
   (S)-Dihydroorotate + H2O <=> N-Carbamoyl-L-aspartate + H+  (cytosol)
   Genes: WP_036202805.1

3. CTP synthase (glutamine), EC 6.3.4.2
   ATP + L-Glutamine + H2O + UTP => ADP + CTP + L-Glutamate + 2 H+ + Phosphate  (cytosol)
   Genes: WP_036200084.1

4. Dihydoorotic acid dehydrogenase  irreversible, EC 1.3.99.11
   (S)-Dihydroorotate + O2 => Hydrogen peroxide + Orotate  (cytosol)
   Genes: WP_036202814.1 and WP_036202817.1

5. Orotate phosphoribosyltransferase, EC 2.4.2.10
   Orotidine 5'-phosphate + Diphosphate <=> Orotate + 5-Phospho-alpha-D-ribose 1-diphosphate  (cytosol)
   Genes: WP_036202823.1

6. Glutamine phosphoribosyldiphosphate amidotransferase, EC 2.4.2.14
   L-Glutamine + H2O + 5-Phospho-alpha-D-ribose 1-diphosphate => L-Glutamate + Diphosphate + 5-Phospho-beta-D-ribosylamine  (cytosol)
   Genes: WP_036198789.1

7. Phosphoribosylglycinamide synthase, EC 6.3.4.13
   ATP + Glycine + 5-Phospho-beta-D-ribosylamine <=> ADP + N1-(5-Phospho-D-ribosyl)glycinamide + H+ + Phosphate  (cytosol)
   Genes: WP_036198793.1

8. Phosphoribosylglycinamide formyltransferase, EC 2.1.2.2
   10-Formyltetrahydrofolate + N1-(5-Phospho-D-ribosyl)glycinamide <=> N2-Formyl-N1-(5-phospho-D-ribosyl)glycinamide + H+ + 5,6,7,8-Tetrahydrofolate  (cytosol)
   Genes: WP_036198791.1

9. Phosphoribosylaminoimidazolecarboxamide formyltransferase, EC 2.1.2.3
   10-Formyltetrahydrofolate + 5-Amino-1-(5-Phospho-D-ribosyl)imidazole-4-carboxamide <=> 5-Formamido-1-(5-phospho-D-ribosyl)imidazole-4-carboxamide + 5,6,7,8-Tetrahydrofolate  (cytosol)
   Genes: WP_036198792.1

10. Orotidine-5'-phosphate decarboxylase, EC 4.1.1.23
   H+ + Orotidine 5'-phosphate => CO2 + UMP  (cytosol)
   Genes: WP_036202820.1

11. Phosphoribosylaminoimidazolesuccinocarboxamide synthase, EC 6.3.2.6
   5-amino-1-(5-phospho-D-ribosyl)imidazole-4-carboxylate + L-Aspartate + ATP => (S)-2-[5-Amino-1-(5-phospho-D-ribosyl)imidazole-4-carboxamido]succinate + ADP + H+ + Phosphate  (cytosol)
   Genes: WP_036198785.1

12. Adenylosuccinate lyase, EC 4.3.2.2
   (S)-2-[5-Amino-1-(5-phospho-D-ribosyl)imidazole-4-carboxamido]succinate <=> 5-Amino-1-(5-Phospho-D-ribosyl)imidazole-4-carboxamide + Fumarate  (cytosol)
   Genes: WP_036198784.1

13. Adenylsuccinate lyase, EC 4.3.2.2
   N6-(1,2-Dicarboxyethyl)-AMP <=> AMP + Fumarate  (cytosol)
   Genes: WP_036198784.1

14. Adenylosuccinate synthase, EC 6.3.4.4
   L-Aspartate + GTP + IMP => N6-(1,2-Dicarboxyethyl)-AMP + GDP + 2 H+ + Phosphate  (cytosol)
   Genes: WP_036200939.1

15. Guanylate kinase  GMPdATP, EC 2.7.4.8
   DATP + GMP <=> DADP + GDP  (cytosol)
   Genes: WP_036202839.1

16. GMP reductase, EC 1.7.1.7
   GMP + 2 H+ + NADPH => IMP + NADP+ + Ammonium  (cytosol)
   Genes: WP_036202165.1

17. IMP dehydrogenase, EC 1.1.1.205
   H2O + IMP + NAD+ => H+ + NADH + Xanthosine 5'-phosphate  (cytosol)
   Genes: WP_036197541.1

18. GMP synthase, EC 6.3.5.2
   ATP + L-Glutamine + H2O + Xanthosine 5'-phosphate => AMP + L-Glutamate + GMP + 2 H+ + Diphosphate  (cytosol)
   Genes: WP_036198324.1

Genes: WP_036198784.1, WP_036200939.1, WP_036198792.1, WP_036200084.1, WP_036202814.1, WP_036202817.1, WP_036202805.1, WP_036198791.1, WP_036202839.1, WP_036198789.1, WP_036202165.1, WP_036198324.1, WP_036197541.1, WP_036202820.1, WP_036202823.1, WP_036198793.1, WP_036198785.1

Subsystem: Purine and Pyrimidine Biosynthesis